EMBL GEMs Anaerobium acetethylicum GluBS11, a genome-scale metabolic model of Anaerobium acetethylicum GluBS11: subsystems with one or two reactions
The model file names no subsystems; reactions are grouped by the subsystem or pathway that their identifiers have in BiGG, VMH, KEGG or MetaCyc, so a group may be only a fragment of its pathway.

PHAs Metabolism
- (R)-3-Hydroxydecanoyl-[acyl-carrier protein] + CoA <-> Acyl carrier protein + (R)-Hydroxydecanoyl-CoA in the cytosol. 3 Hydroxyacyl ACPCoA Transacylase, no gene assigned.
- 3-Oxodecanoyl-CoA + H+ + NADPH <-> NADP+ + (R)-Hydroxydecanoyl-CoA in the cytosol. 3R  3 Hydroxyacyl CoANADP oxidoreductase (EC 1.1.1.36), no gene assigned.

Benzoate degradation
- CoA + 3-Oxoadipyl-CoA -> Acetyl-CoA + Succinyl-CoA in the cytosol. 3-oxoadipyl-CoA thiolase (EC 2.3.1.174), encoded by WP_091235496.1.

Tyrosine metabolism
- 5-Carboxymethyl-2-hydroxymuconate -> 5-Carboxy-2-oxohept-3-enedioate in the cytosol. 5 carboxymethyl 2 hydroxymuconate delta isomerase (EC 5.3.3.10), no gene assigned.
- 2-Hydroxyhepta-2-4-dienedioate <-> 2-Oxohept-3-ene-1,7-dioate in the cytosol. 2-hydroxyhepta-2,4-diene-1,7-dioate isomerase, encoded by WP_091234616.1.

Nucleotides
- DAMP + DATP <-> 2 DADP in the cytosol. Adenylate kinase (d form), encoded by WP_091234538.1.

Thiamine metabolism
- 5-amino-1-(5-phospho-D-ribosyl)imidazole + 2 H+ -> 4-Amino-5-hydroxymethyl-2-methylpyrimidine + Glycolaldehyde + Phosphate in the cytosol. 4 amino 5 hydroxymethyl 2 methylpyrimidine synthetase, encoded by WP_091230001.1.
- H2O + Thiamin -> 4-Amino-5-hydroxymethyl-2-methylpyrimidine + 4-Methyl-5-(2-hydroxyethyl)-thiazole + H+ in the cytosol. Thiaminase (EC 3.5.99.2), no gene assigned.

IMP Biosynthesis
- 5-amino-1-(5-phospho-D-ribosyl)imidazole + CO2 <-> 5-amino-1-(5-phospho-D-ribosyl)imidazole-4-carboxylate + H+ in the cytosol. Phosphoribosylaminoimidazole carboxylase (EC 4.1.1.21), encoded by WP_091230834.1 and WP_091230836.1.

Glycerolipid metabolism
- D-Glyceraldehyde + H+ + NADPH -> Glycerol + NADP+ in the cytosol. Alcohol dehydrogenase  glycerol  NADP (EC 1.1.1.72), encoded by WP_091228547.1 or WP_091229647.1.
- ATP + Dihydroxyacetone -> ADP + Dihydroxyacetone phosphate + H+ in the cytosol. Dihydroxyacetone kinase (EC 2.7.1.29), encoded by WP_091228791.1.

Tryptophan metabolism
- H2O + NAD+ + Indole 3 acetaldehyde -> 2 H+ + NADH + Indole 3 acetate in the cytosol. Aldehyde dehydrogenase (indole-3-acetaldehyde, NAD) (EC 1.2.1.3), no gene assigned.
- 2-Oxoglutarate + L-Tryptophan <-> L-Glutamate + Indolepyruvate in the cytosol. Tryptophan transaminase (EC 2.6.1.27), encoded by WP_091230506.1 or WP_091232804.1 or WP_091236062.1.

Starch metabolism
- 199 H2O + Amylose (n=300 repeat units, alpha-1,4-glc) -> 100 D-Glucose + 100 Maltose in the extracellular space. Amylose hydrolysis by alpha-1,4-amylase, encoded by WP_091231540.1.

Phenylalanine, tyrosine and tryptophan biosynthesis
- Chorismate + Ammonium -> Anthranilate + H+ + H2O + Pyruvate in the cytosol. Anthranilate synthase 2 (EC 4.1.3.27), encoded by WP_091232014.1 and WP_091232017.1.

Aromatic Compound degradation
- ATP + CoA + 4 H+ + Benzoate -> AMP + Diphosphate + Benzoyl-CoA in the cytosol. Benzoate CoA ligase (EC 6.2.1.25), no gene assigned.
- CoA + 4 H+ + O-Succinylbenzoyl-CoA <-> Succinyl-CoA + Benzoyl-CoA in the cytosol. Benzoylsuccinyl-CoA thiolase, no gene assigned.

Glycine, serine and threonine metabolism
- Betaine aldehyde + H2O + NAD+ -> Glycine betaine + 2 H+ + NADH in the cytosol. Betaine-aldehyde dehydrogenase (EC 1.2.1.8), no gene assigned.

Coenzymes and prosthetic groups
- Dethiobiotin + 2 Sulfur -> Biotin + H+ + Hydrogen sulfide in the cytosol. Biotin synthase (EC 2.8.1.6), encoded by WP_091233024.1.

Other Amino Acid Metabolism
- Choline + NAD+ -> Betaine aldehyde + H+ + NADH in the cytosol. Choline dehydrogenase (EC 1.1.1.1), encoded by WP_091235378.1.

Other function
- Choline + FAD -> Betaine aldehyde + FADH2 in the cytosol. Choline dehydrogenase  FAD dependent (EC 1.1.99.1), encoded by WP_091234608.1.

Alternate Carbon and Nitrogen source, Amines and Polyamines Metabolism
- H2O + Choline sulfate -> Choline + H+ + Sulfate in the cytosol. CHOLINE-SULFATASE-RXN (EC 3.1.6.6), encoded by WP_091233947.1.

Folate biosynthesis
- Dihydroneopterin -> Glycolaldehyde + 2 Amino 4 hydroxy 6 hydroxymethyl 7 8 dihydropteridine in the cytosol. Dihydroneopterin aldolase, encoded by WP_091236694.1.
- 4-Aminobenzoate + 2 Amino 4 hydroxy 6 hydroxymethyl 7 8 dihydropteridine -> Dihydropteroate + H2O in the cytosol. Dihydropteroate synthase, encoded by WP_091236696.1.

Phenylacetyl-CoA pathway
- CoA + 2 H2O + 1,2-Dihydroxy-1,2-dihydrophenylacetyl-CoA -> (3S)-3-Hydroxyadipyl-CoA + Acetyl-CoA + H+ + H2 in the cytosol. 1,2-Dihydroxy-1,2-dihydrophenylacetyl-CoA Hydratase/Isomerase/Ketothiolase complex, no gene assigned.

Riboflavin metabolism
- GTP + 3 H2O -> Formate + 2 H+ + Diphosphate + 2 5 Diamino 6 hydroxy 4 5 phosphoribosylamino pyrimidine in the cytosol. GTP cyclohydrolase II, encoded by WP_091236556.1.
- H+ + H2O + 2 5 Diamino 6 hydroxy 4 5 phosphoribosylamino pyrimidine -> 5-Amino-6-(5'-phosphoribosylamino)uracil + Ammonium in the cytosol. Diaminohydroxyphosphoribosylaminopyrimidine deaminase, encoded by WP_091236552.1.

Polyprenyl Metabolism
- Farnesyl diphosphate + 7 Isopentenyl diphosphate -> 7 Diphosphate + All trans Decaprenyl diphosphate in the cytosol. Decaprenyl synthase (EC 2.5.1.91), no gene assigned.
- Isopentenyl diphosphate + All trans Decaprenyl diphosphate -> Diphosphate + Undecaprenyl diphosphate in the cytosol. Undecaprenyl-diphosphate synthase, encoded by WP_091230622.1.

Fatty Acid Degradation
- ATP + CoA + Tetradecanoate (n-C14:0) -> AMP + Diphosphate + Tetradecanoyl-CoA (n-C14:0CoA) in the cytosol. Fatty acid  CoA ligase  tetradecanoate, encoded by WP_091231091.1 or WP_091236811.1.

Phosphate and sulfur
- O2 + Taurine + Flavin mononucleotide reduced -> FMN + H+ + H2O + Sulfite + Aminoacetaldehyde in the cytosol. FMN dependent monooxygenase  taurine, no gene assigned.

Membrane bioenergetics
- FMN + H+ + NADPH -> NADP+ + Flavin mononucleotide reduced in the cytosol. FMN reductase  NADPH dependent, encoded by WP_073285210.1.

Putative Transporters
- D-Galactarate [extracellular space] + H+ [extracellular space] <-> D-Galactarate [cytosol] + H+ [cytosol]. D-galactarte transport via proton symport, reversible, no gene assigned.

Glucan Metabolism
- 3 H2O + Beta-1,3/1,4-glucan (Barley, n=4, Glc beta1->3,4 Glc) -> 4 D-Glucose in the cytosol. Glucan hydrolysis by beta-1,4- and beta-1,3 glucosidase, encoded by WP_091228454.1 or WP_091236021.1.
- 5 H2O + Beta-1,3/1,4-glucan (Barley, n=6, Glc beta1->3,4 Glc) -> 6 D-Glucose in the cytosol. Glucan hydrolysis by beta-1,4- and beta-1,3 glucosidase, encoded by WP_091228454.1 or WP_091236021.1.

Glyoxylate and dicarboxylate metabolism
- Glycolate + O2 -> Glyoxylate + Hydrogen peroxide in the cytosol. Glycolate oxidase (EC 1.1.3.15), no gene assigned.
- Glyoxylate + H2O + NAD+ -> 2 H+ + NADH + Oxalate in the cytosol. Glyoxylate oxidase, no gene assigned.

Glycogen Metabolism
- 1124 H2O + Glycogen (n=1500 repeat units) (glc alpha 1,4/6 glc) -> 750 D-Glucose + 375 Maltose in the extracellular space. Glycogen hydrolysis by samylases, encoded by WP_091231540.1.

Glutathione metabolism
- 2 Reduced glutathione + Hydrogen peroxide -> Oxidized glutathione + 2 H2O in the cytosol. Glutathione peridoxase (EC 1.11.1.9), encoded by WP_091233983.1.

Nitrite metabolism
- 2 H+ + NADH + Hydroxylamine -> H2O + NAD+ + Ammonium in the cytosol. Hydroxylamine reductase (EC 1.7.99.1), encoded by WP_091229665.1.

Citrate cycle (TCA cycle)
- Isocitrate + NAD+ <-> 2-Oxoglutarate + CO2 + NADH in the cytosol. Isocitrate dehydrogenase (NAD) (EC 1.1.1.41), encoded by WP_091229314.1.

Murein Recycling
- L-alanine-L-glutamate + H2O -> L-Alanine + L-Glutamate in the cytosol. L-alanyl-gamma-L-glutamate peptidase (EC 3.4.13.18), encoded by WP_091229872.1.

Laminarine Metabolism
- H2O + Laminaribiose -> 2 D-Glucose in the cytosol. Laminaribiase, encoded by WP_091228454.1 or WP_091236021.1.

Photosynthesis
- H+ + NADPH + 0.5 O2 -> H2O + NADP+ in the cytosol. Mehler reaction (EC 1.6.3.2), encoded by WP_091232059.1.

1 2 Propanediol Catabolism
- CoA + NAD+ + Propanal <-> H+ + NADH + Propanoyl-CoA in the cytosol. Methylmalonate-semialdehyde dehydrogenase (propanol) (EC 1.2.1.87), encoded by WP_091232027.1.

Mannitol Metabolism
- NAD+ + D-Mannitol -> D-Fructose + H+ + NADH in the cytosol. Mannitol dehydrogenase (fructose) (EC 1.1.1.67), encoded by WP_091234255.1.
- NAD+ + D-Mannitol <-> H+ + D-Mannose + NADH in the cytosol. Mannitol dehydrogenase (EC 1.1.1.255), encoded by WP_091234255.1.

NAD Metabolism
- ATP + Deamino-NAD+ + L-Glutamine + H2O -> AMP + L-Glutamate + H+ + NAD+ + Diphosphate in the cytosol. Nicotinate-mononucleotide adenylyltransferase (EC 6.3.5.1), encoded by WP_091235251.1.
- Phosphate + N Ribosylnicotinamide C11H15N2O5 <-> H+ + Nicotinamide + Alpha-D-Ribose 1-phosphate in the cytosol. Purine nucleoside phosphorylase (EC 2.4.2.1), encoded by WP_091233163.1.

Nicotinate and nicotinamide metabolism
- H+ + Nicotinate + 5-Phospho-alpha-D-ribose 1-diphosphate -> Nicotinate D-ribonucleotide + Diphosphate in the cytosol. NAPRTase (EC 2.4.2.11), encoded by WP_091231352.1.

Purine metabolism
- ATP + IDP -> ADP + ITP in the cytosol. Nucleoside diphosphate kinase  ATPIDP (EC 2.7.4.6), encoded by WP_091233391.1 or WP_091236157.1.

Biomass and maintenance functions
- ATP + H2O -> ADP + H+ + Phosphate in the cytosol. Nucleoside-triphosphatase (ATP) (EC 3.6.4.9), encoded by WP_091230776.1 or WP_091233789.1 or WP_091234814.1.
- ATP + H2O -> ADP + H+ + Phosphate in the cytosol. ATP maintenance requirement (EC 3.6.1.15, 3.6.1.3, 3.6.1.5), spontaneous (no gene).

Nitrogen metabolism
- 3 Menaquinol 8 [cytosol] + 2 H+ [periplasm] + Nitrite [periplasm] -> 3 Menaquinone 8 [cytosol] + 2 H2O [periplasm] + Ammonium [periplasm]. Nitrite Reductase (Menaquinole-8, periplasm), no gene assigned.

Nitrate Reduction Pathway
- 5 H+ + Nitrite + 2 Ferredoxin (reduced form 4:2) -> H2O + 2 Ferredoxin (oxidized form 4:2) + Hydroxylamine in the cytosol. Nitrite Reductase (hydroxylamine forming), encoded by WP_091229441.1 and WP_091229444.1 and WP_091229446.1.

Phenylalanine metabolism
- H2 + O2 + Phenylacetyl-CoA -> 1,2-Dihydroxy-1,2-dihydrophenylacetyl-CoA in the cytosol. Phenylacetyl-CoA oxygenase/reductase, no gene assigned.

Respiration
- ATP + Diphosphate -> ADP + Inorganic triphosphate in the cytosol. Polyphosphate kinase, encoded by WP_091229019.1 or WP_091231985.1.
- ATP + Phosphate -> ADP + Diphosphate in the cytosol. Polyphosphate kinase, encoded by WP_091229019.1.

Nucleotides and nucleic acids
- ATP + 2-(Formamido)-N1-(5-phospho-D-ribosyl)acetamidine -> ADP + 5-amino-1-(5-phospho-D-ribosyl)imidazole + H+ + Phosphate in the cytosol. Phosphoribosylaminoimidazole synthetase (EC 6.3.3.1), encoded by WP_091230831.1.

Redox Metabolism
- Hydrogen peroxide + Methanol -> Formaldehyde + 2 H2O in the cytosol. Peroxidase (multiple substrates) (EC 1.11.1.7), encoded by WP_091235833.1.

Vitamin B6 metabolism
- O2 + Pyridoxine -> Hydrogen peroxide + Pyridoxal in the cytosol. Pyridoxine oxidase (EC 1.4.3.5), encoded by WP_091229219.1.

Raffinose Metabolism
- H2O + Raffinose -> D-Fructose + Melibiose in the cytosol. Raffinose hydrolyzing enzyme (EC 3.2.1.26), encoded by WP_091230884.1 or WP_091235615.1 or WP_091235843.1 or WP_091236177.1.

Alternate Carbon source
- H2O + Raffinose -> D-Fructose + Melibiose in the periplasm. Raffinose hydrolase (EC 3.2.1.26), encoded by WP_091230884.1 or WP_091235843.1.

Pentose and glucuronate interconversions
- ATP + D-Ribulose -> ADP + H+ + D-Ribulose 5-phosphate in the cytosol. RBK Dr (EC 2.7.1.16, 2.7.1.47), encoded by WP_091234087.1.

Secondary transporters
- H+ [extracellular space] + D-Sorbitol [extracellular space] -> H+ [cytosol] + D-Sorbitol [cytosol]. D sorbitol transport in via proton symport, encoded by WP_091235484.1.

Oxidoreduction of electron transfer metabolites
- H+ + NADPH + Succinyl-CoA <-> CoA + NADP+ + Succinic semialdehyde in the cytosol. Succinyl-coA reductase (NADPH) (EC 1.2.1.76), encoded by WP_091236924.1.

SUCC transport
- ATP [cytosol] + H2O [cytosol] + Succinate [extracellular space] -> ADP [cytosol] + H+ [cytosol] + Phosphate [cytosol] + Succinate [cytosol]. Succinate transport via ABC system, encoded by WP_091235874.1.

FUM transport
- Succinate [cytosol] + Fumarate [extracellular space] <-> Fumarate [cytosol] + Succinate [extracellular space]. Succinate:fumarate antiporter, no gene assigned.

Sulfur metabolism
- 2 Reduced glutathione + Thiosulfate <-> Oxidized glutathione + Hydrogen sulfide + Sulfite in the cytosol. Thiosulfate Reductase (EC 2.8.1.3), no gene assigned.
- 8 H+ + Sulfite + 3 Ferredoxin (reduced form 4:2) -> 3 H2O + Hydrogen sulfide + 3 Ferredoxin (oxidized form 4:2) in the cytosol. Sulfite reductase (ferredoxin dependent), no gene assigned.

Lipopolysaccharide biosynthesis
- DTDP-L-rhamnose + NADP+ <-> DTDP-4-dehydro-6-deoxy-L-mannose + H+ + NADPH in the cytosol. DTDP-4-dehydrorhamnose reductase (EC 1.1.1.133), encoded by WP_091230312.1.

ATP-driven transport
- ATP [cytosol] + H2O [cytosol] + L-Threonine [extracellular space] -> ADP [cytosol] + H+ [cytosol] + Phosphate [cytosol] + L-Threonine [cytosol]. L-threonine transport via ABC system, encoded by WP_091230905.1 and WP_091230908.1 and WP_091230910.1 and WP_091230913.1 and WP_091236899.1.

Nucleotide interconversion
- DUMP + Reduced FMN + 5,10-Methylenetetrahydrofolate -> DTMP + FMN + 5,6,7,8-Tetrahydrofolate in the cytosol. TMDSf (EC 2.1.1.45), no gene assigned.

Aminosugar metabolism
- H2O + UDP-N-acetyl-D-glucosamine -> N-Acetyl-D-mannosamine + H+ + UDP in the cytosol. UDP-N-acetyl-D-glucosamine 2-epimerase (Hydrolysis) (EC 5.1.3.7), encoded by WP_091231305.1.

Xylan Metabolism
- 2 H2O + Xylotriose <-> 3 D-Xylose in the cytosol. Exo-xylosidase, encoded by WP_091228454.1 or WP_091236021.1.
- H2O + Xylobiose <-> 2 D-Xylose in the cytosol. Exo-xylosidase, encoded by WP_091228454.1 or WP_091236021.1.